EMBL GEMs Xenorhabdus doucetiae FRM16: Alternate Carbon Metabolism
Organism: Xenorhabdus doucetiae FRM16
103 reactions and 89 genes.
The model file names no subsystems; reactions are grouped by the subsystem or pathway that their identifiers have in BiGG, VMH, KEGG or MetaCyc, so a group may be only a fragment of its pathway.

1. 2hh24dd hydratase
   H2O + 2-Hydroxyhepta-2-4-dienedioate → 2,4-Dihydroxyhept-2-enedioate  (cytosol)
   Genes: WP_045969147.1

2. 2,4-dihydroxyhept-2-ene-1,7-dioic acid aldolase, EC 4.1.2.52
   2,4-Dihydroxyhept-2-enedioate → Pyruvate + Succinic semialdehyde  (cytosol)
   Genes: WP_045969145.1

3. 2-dehydro-3-deoxy-6-phosphogalactonate aldolase, EC 4.1.2.55
   2-Dehydro-3-deoxy-D-galactonate 6-phosphate ⇌ Glyceraldehyde 3-phosphate + Pyruvate  (cytosol)
   Genes: WP_045970478.1

4. Tagatose-bisphosphate aldolase, EC 4.1.2.40
   D-Tagatose 1,6-biphosphate ⇌ Dihydroxyacetone phosphate + Glyceraldehyde 3-phosphate  (cytosol)

5. Glycerol-3-phosphate dehydrogenase (NADP), EC 1.1.1.94
   Glycerol 3-phosphate + NADP+ ⇌ Dihydroxyacetone phosphate + H+ + NADPH  (cytosol)
   Genes: WP_045967903.1

6. Methylisocitrate lyase, EC 4.1.3.30
   Methylisocitrate ⇌ Pyruvate + Succinate  (cytosol)
   Genes: WP_045971882.1 or WP_045973335.1

7. 3-(3-hydroxy-phenyl)propionate hydroxylase, EC 1.14.13.127
   3-(3-hydroxy-phenyl)propionate + H+ + NADH + O2 → 3-(2,3-Dihydroxyphenyl)propanoate + H2O + NAD+  (cytosol)
   Genes: WP_052705701.1

8. 2,3-dihydroxypheylpropionate 1,2-dioxygenase, EC 1.13.11.16
   3-(2,3-Dihydroxyphenyl)propanoate + O2 → H+ + 2-Hydroxy-6-oxonona-2,4-diene-1,9-dioate  (cytosol)

9. 2-hydroxy-6-ketonona-2,4-dienedioic acid hydrolase, EC 3.7.1.14
   H2O + 2-Hydroxy-6-oxonona-2,4-diene-1,9-dioate → H+ + 2-Oxopent-4-enoate + Succinate  (cytosol)

10. 2-oxopent-4-enoate hydratase, EC 4.2.1.80
   H2O + 2-Oxopent-4-enoate → 4-Hydroxy-2-oxopentanoate  (cytosol)
   Genes: WP_045969147.1

11. 4-hydroxy-2-oxopentanoate aldolase, EC 4.1.3.39
   4-Hydroxy-2-oxopentanoate → Acetaldehyde + Pyruvate  (cytosol)

12. Arabinose-5-phosphate isomerase, EC 5.3.1.13
   D-Ribulose 5-phosphate ⇌ D-Arabinose 5-phosphate  (cytosol)
   Genes: WP_045973746.1

13. Alpha-amylase
   1,4-alpha-D-glucan → Maltohexaose  (cytosol)

14. Amylomaltase (maltohexaose), EC 2.4.1.25
   Maltose + Maltohexaose → D-Glucose + Maltoheptaose  (cytosol)
   Genes: WP_045972967.1

15. Maltodextrin phosphorylase (maltoheptaose), EC 2.4.1.1
   Maltoheptaose + Phosphate ⇌ D-Glucose 1-phosphate + Maltohexaose  (cytosol)
   Genes: WP_045972965.1

16. Maltodextrin phosphorylase (maltopentaose), EC 2.4.1.1
   Maltopentaose + Phosphate ⇌ D-Glucose 1-phosphate + Maltotetraose  (cytosol)
   Genes: WP_045972965.1

17. Maltodextrin phosphorylase (maltohexaose), EC 2.4.1.1
   Maltohexaose + Phosphate ⇌ D-Glucose 1-phosphate + Maltopentaose  (cytosol)
   Genes: WP_045972965.1

18. Phosphoglucomutase, EC 5.4.2.5
   D-Glucose 1-phosphate ⇌ D-Glucose 6-phosphate  (cytosol)
   Genes: WP_045969619.1

19. UDPglucose--hexose-1-phosphate uridylyltransferase, EC 2.7.7.12
   Alpha-D-Galactose 1-phosphate + UDPglucose ⇌ D-Glucose 1-phosphate + UDPgalactose  (cytosol)
   Genes: WP_045972278.1

20. UDPglucose 4-epimerase, EC 5.1.3.2
   UDPglucose ⇌ UDPgalactose  (cytosol)
   Genes: WP_045967918.1 or WP_045972234.1 or WP_045972276.1 or WP_045972362.1

21. Amylomaltase (maltopentaose), EC 2.4.1.25
   Maltose + Maltopentaose → D-Glucose + Maltohexaose  (cytosol)
   Genes: WP_045972967.1

22. Amylomaltase (maltotetraose), EC 2.4.1.25
   Maltose + Maltotetraose → D-Glucose + Maltopentaose  (cytosol)
   Genes: WP_045972967.1

23. Maltodextrin glucosidase (maltotetraose)
   H2O + Maltotetraose → D-Glucose + Maltotriose  (cytosol)

24. Amylomaltase (maltotriose), EC 2.4.1.25
   Maltose + Maltotriose → D-Glucose + Maltotetraose  (cytosol)
   Genes: WP_045972967.1

25. Maltodextrin glucosidase (maltotriose), EC 3.2.1.20
   H2O + Maltotriose → D-Glucose + Maltose  (cytosol)

26. Arbutin 6-phosphate glucohydrolase, EC 3.2.1.86
   Arbutin 6-phosphate + H2O → D-Glucose 6-phosphate + Hydroquinone  (cytosol)
   Genes: WP_045968814.1

27. N-acetylmuramate 6-phosphate hydrolase, EC 4.2.1.126
   N-acetylmuramate 6-phosphate + H2O → N-Acetyl-D-glucosamine 6-phosphate + D-Lactate  (cytosol)
   Genes: WP_045973023.1

28. N-acetylglucosamine-6-phosphate deacetylase, EC 3.5.1.25
   N-Acetyl-D-glucosamine 6-phosphate + H2O → Acetate + D-Glucosamine 6-phosphate  (cytosol)
   Genes: WP_045969570.1

29. Glucosamine-6-phosphate deaminase, EC 3.5.99.6
   D-Glucosamine 6-phosphate + H2O → D-Fructose 6-phosphate + Ammonium  (cytosol)
   Genes: WP_045969571.1

30. Mannitol-1-phosphate 5-dehydrogenase, EC 1.1.1.17
   D-Mannitol 1-phosphate + NAD+ ⇌ D-Fructose 6-phosphate + H+ + NADH  (cytosol)

31. Mannose-6-phosphate isomerase, EC 5.3.1.8
   D-Mannose 6-phosphate ⇌ D-Fructose 6-phosphate  (cytosol)
   Genes: WP_045970840.1

32. N-acetylmannosamine 6-phosphate epimerase, EC 5.1.3.9
   N-Acetyl-D-mannosamine 6-phosphate ⇌ N-Acetyl-D-glucosamine 6-phosphate  (cytosol)

33. Alcohol dehydrogenase (glycerol), EC 1.1.1.72
   D-Glyceraldehyde + H+ + NADH ⇌ Glycerol + NAD+  (cytosol)
   Genes: WP_045971005.1

34. Glycerol dehydrogenase, EC 1.1.1.6
   Glycerol + NAD+ → Dihydroxyacetone + H+ + NADH  (cytosol)
   Genes: WP_045972898.1

35. Glycerol kinase, EC 2.7.1.30
   ATP + Glycerol → ADP + Glycerol 3-phosphate + H+  (cytosol)
   Genes: WP_045967954.1

36. Glycerol-3-phosphatase, EC 3.1.3.21
   Glycerol 3-phosphate + H2O → Glycerol + Phosphate  (cytosol)
   Genes: WP_045971463.1

37. Alcohol dehydrogenase (butanol), EC 1.1.1, 1.1.1.-
   NAD+ + Butanol ⇌ Butanal + H+ + NADH  (cytosol)

38. Aldehyde dehydrogenase (phenylacetaldehyde, NAD), EC 1.2.1.5
   H2O + NAD+ + Phenylacetaldehyde ⇌ 2 H+ + NADH + Phenylacetic acid  (cytosol)
   Genes: WP_045968567.1

39. Phenylacetate-CoA ligase, EC 6.2.1.30
   ATP + CoA + Phenylacetic acid → AMP + Phenylacetyl-CoA + Diphosphate  (cytosol)
   Genes: WP_045967789.1 or WP_045968607.1 or WP_045973219.1

40. Ring 1,2-phenylacetyl-CoA epoxidase (NADPH)
   H+ + NADPH + O2 + Phenylacetyl-CoA → H2O + NADP+ + Ring 1,2-epoxyphenylacetyl-CoA  (cytosol)
   Genes: WP_045973209.1 and WP_045973210.1 and WP_045973211.1 and WP_045973212.1 and WP_045973213.1

41. Ring 1,2-epoxyphenylacetyl-CoA isomerase (oxepin-CoA forming)
   Ring 1,2-epoxyphenylacetyl-CoA ⇌ 2-oxepin-2(3H)-ylideneacetyl-CoA  (cytosol)
   Genes: WP_045973215.1

42. Oxepin-CoA hydrolase/ 3-oxo-5,6-dehydrosuberyl-CoA semialdehyde dehydrogenase (NADP+)
   2-oxepin-2(3H)-ylideneacetyl-CoA + 2 H2O + NADP+ → 3-oxo-5,6-dehydrosuberyl-CoA + 2 H+ + NADPH  (cytosol)
   Genes: WP_045973208.1

43. 3-oxo-5,6-dehydrosuberyl-CoA thiolase, EC 2.3.1.223
   3-oxo-5,6-dehydrosuberyl-CoA + CoA → 2,3-dehydroadipyl-CoA + Acetyl-CoA  (cytosol)
   Genes: WP_045973215.1 and WP_045973218.1

44. 2,3-dehydroadipyl-CoA hydratase, EC 4.2.1.17
   2,3-dehydroadipyl-CoA + H2O ⇌ (3S)-3-Hydroxyadipyl-CoA  (cytosol)
   Genes: WP_045971488.1 or WP_045972331.1 or WP_045973214.1

45. 3-hydroxyadipyl-CoA dehydrogenase (NAD+), EC 1.1.1.35
   (3S)-3-Hydroxyadipyl-CoA + NAD+ ⇌ H+ + NADH + 3-Oxoadipyl-CoA  (cytosol)

46. Acetyl-CoA:hexanoate-CoA transferase, EC 2.8.3.8
   Acetyl-CoA + Hexanoate (n-C6:0) → Acetate + Hexanoyl-CoA (n-C6:0CoA)  (cytosol)

47. N-acetyl-D-mannosamine kinase, EC 2.7.1.60
   N-Acetyl-D-mannosamine + ATP → N-Acetyl-D-mannosamine 6-phosphate + ADP + H+  (cytosol)

48. L-fucose isomerase, EC 5.3.1.3
   D Arabinose ⇌ D-Ribulose  (cytosol)
   Genes: WP_045973668.1

49. 6-phospho-beta-glucosidase
   H2O + 6pgg c → D-Glucose 6-phosphate + D-Glucose  (cytosol)
   Genes: WP_045968814.1

50. 3,5-cyclic-nucleotide phosphodiesterase
   H2O + Cyclic diguanosine monophosphate → H+ + 5-Phosphoguanylyl(3->5)guanosine  (cytosol)
   Genes: WP_045971266.1 or WP_045971423.1 or WP_045972167.1 or WP_045973120.1 or WP_045973157.1

51. Cytidine hydrolase, EC 3.2.2.8
   Cytidine + H2O → Cytosine + D-Ribose  (cytosol)
   Genes: WP_045968561.1

52. Ribokinase, EC 2.7.1.15
   ATP + D-Ribose → ADP + H+ + Alpha-D-Ribose 5-phosphate  (cytosol)
   Genes: WP_045967737.1 or WP_045971971.1

53. Phosphopentomutase, EC 5.4.2, 5.4.2.2, 5.4.2.7
   Alpha-D-Ribose 1-phosphate ⇌ Alpha-D-Ribose 5-phosphate  (cytosol)
   Genes: WP_045968685.1

54. Diacetylchitobiose-6-phosphate hydrolase
   Diacetylchitobiose-6-phosphate + H2O → N-Acetyl-D-glucosamine + N-Acetyl-D-glucosamine 6-phosphate  (cytosol)

55. Deoxyribokinase, EC 2.7.1.15
   ATP + Deoxyribose → 2-Deoxy-D-ribose 5-phosphate + ADP + H+  (cytosol)
   Genes: WP_045971971.1

56. Deoxyribose-phosphate aldolase, EC 4.1.2.4
   2-Deoxy-D-ribose 5-phosphate → Acetaldehyde + Glyceraldehyde 3-phosphate  (cytosol)
   Genes: WP_045968683.1

57. Phosphopentomutase 2 (deoxyribose), EC 5.4.2.7
   2-Deoxy-D-ribose 1-phosphate ⇌ 2-Deoxy-D-ribose 5-phosphate  (cytosol)
   Genes: WP_045968685.1

58. D(-)-tartrate dehydratase, EC 4.2.1.81
   D-tartrate → H2O + Oxaloacetate  (cytosol)
   Genes: WP_045972315.1

59. 2-methylcitrate synthase, EC 2.3.3.5
   H2O + Oxaloacetate + Propanoyl-CoA → 2-Methylcitrate + CoA + H+  (cytosol)
   Genes: WP_045971883.1

60. 2-methylcitrate dehydratase, EC 4.2.1.79
   2-Methylcitrate → Cis-2-Methylaconitate + H2O  (cytosol)
   Genes: WP_045971885.1

61. 2-methylisocitrate dehydratase, EC 4.2.1.99
   Cis-2-Methylaconitate + H2O ⇌ Methylisocitrate  (cytosol)
   Genes: WP_045972045.1 or WP_071827262.1

62. Fatty acid oxidation (Butanoyl-CoA )
   Butanoyl-CoA + FAD + H2O + NAD+ → Acetoacetyl-CoA + FADH2 + H+ + NADH  (cytosol)
   Genes: WP_045969374.1 and WP_045972331.1

63. Fructose-1-phosphate kinase, EC 2.7.1.56
   ATP + D-Fructose 1-phosphate → ADP + D-Fructose 1,6-bisphosphate + H+  (cytosol)
   Genes: WP_045971346.1

64. Glycerol-2-phosphate phosphatase, EC 3.1.3.19
   Glycerol 2-phosphate + H2O → Glycerol + Phosphate  (cytosol)
   Genes: WP_045971755.1

65. Glycerol 2-phosphate phosphatase (periplasmic), EC 3.1.3.19
   Glycerol 2-phosphate + H2O → Glycerol + Phosphate  (periplasm)
   Genes: WP_045969994.1

66. L-galactonate oxidoreductase, EC 1.1.1.
   L-Galactonate + NAD+ → H+ + NADH + D-Tagaturonate  (cytosol)
   Genes: WP_045969129.1

67. Glucuronate isomerase (D-galacturonate), EC 5.3.1.12
   D-Galacturonate ⇌ D-Tagaturonate  (cytosol)

68. Galactonate dehydratase, EC 4.2.1.6
   D-Galactonate → 2-Dehydro-3-deoxy-D-galactonate + H2O  (cytosol)
   Genes: WP_045970478.1 or WP_045970481.1

69. 2-dehydro-3-deoxygalactonokinase, EC 2.7.1.58
   2-Dehydro-3-deoxy-D-galactonate + ATP → 2-Dehydro-3-deoxy-D-galactonate 6-phosphate + ADP + H+  (cytosol)
   Genes: WP_045970476.1

70. Galactokinase, EC 2.7.1.6
   ATP + D-Galactose ⇌ ADP + Alpha-D-Galactose 1-phosphate + H+  (cytosol)
   Genes: WP_045972280.1

71. Aldose-1-epimerase, EC 5.1.3.3
   Beta D-Galactose → D-Galactose  (periplasm)

72. Glucarate dehydratase, EC 4.2.1.40
   D-Glucarate → 5-Dehydro-4-deoxy-D-glucarate + H2O  (cytosol)

73. 5-dehydro-4-deoxyglucarate aldolase, EC 4.1.2.20
   5-Dehydro-4-deoxy-D-glucarate → 2-Hydroxy-3-oxopropanoate + Pyruvate  (cytosol)
   Genes: WP_045970521.1

74. Hydroxypyruvate isomerase, EC 5.3.1.22
   Hydroxypyruvate ⇌ 2-Hydroxy-3-oxopropanoate  (cytosol)
   Genes: WP_045972366.1

75. Tartronate semialdehyde reductase, EC 1.1.1.60
   2-Hydroxy-3-oxopropanoate + H+ + NADH ⇌ (R)-Glycerate + NAD+  (cytosol)

76. Galactitol-1-phosphate dehydrogenase, EC 1.1.1.251, 1.1.1.
   Galactitol 1-phosphate + NAD+ ⇌ H+ + NADH + D-Tagatose 6-phosphate  (cytosol)
   Genes: WP_045969163.1

77. Phosphofructokinase, EC 2.7.1.56
   ATP + D-Tagatose 6-phosphate → ADP + H+ + D-Tagatose 1,6-biphosphate  (cytosol)
   Genes: WP_045967942.1 or WP_045971346.1

78. Gluconokinase, EC 2.7.1.12
   ATP + D-Gluconate → 6-Phospho-D-gluconate + ADP + H+  (cytosol)
   Genes: WP_045968491.1

79. Hydroxypyruvate reductase (NADH), EC 1.1.1.81
   H+ + Hydroxypyruvate + NADH → (R)-Glycerate + NAD+  (cytosol)
   Genes: WP_045969125.1 or WP_045970596.1 or WP_045972838.1

80. Hydroxypyruvate reductase (NADPH), EC 1.1.1.81
   H+ + Hydroxypyruvate + NADPH → (R)-Glycerate + NADP+  (cytosol)
   Genes: WP_045970596.1

81. Ketoinositol reductase
   Myo-Inositol + NADP+ ⇌ H+ + NADPH + 2-Inosose  (cytosol)
   Genes: WP_045969772.1

82. Lactaldehyde dehydrogenase, EC 1.2.1.22
   H2O + L-Lactaldehyde + NAD+ → 2 H+ + L-Lactate + NADH  (cytosol)
   Genes: WP_045970936.1 or WP_045971005.1

83. Lacaldehyde reductase (S-propane-1,2-diol forming), EC 1.1.1.77
   H+ + L-Lactaldehyde + NADH ⇌ (S)-Propane-1,2-diol + NAD+  (cytosol)
   Genes: WP_084720944.1

84. Malate decarboxylating oxidoreductase (decarboxylating), EC 1.1.1.83
   D-Malate + NAD+ → CO2 + NADH + Pyruvate  (cytosol)

85. 2-Oxobutanoate formate lyase, EC 2.3.1.54
   2-Oxobutanoate + CoA → Formate + Propanoyl-CoA  (cytosol)
   Genes: WP_045971805.1 or (WP_045969957.1 and WP_045969959.1) or (WP_045969957.1 and WP_045969959.1 and WP_045971805.1)

86. Phosphate acetyltransferase, EC 2.3.1.8
   Phosphate + Propanoyl-CoA → CoA + Propanoyl phosphate  (cytosol)
   Genes: WP_045971469.1

87. Propionate kinase, EC 2.7.2.15
   ADP + Propanoyl phosphate ⇌ ATP + Propionate (n-C3:0)  (cytosol)

88. Acetate-CoA ligase (ADP-forming), EC 6.2.1.13
   ATP + CoA + Propionate (n-C3:0) → ADP + Phosphate + Propanoyl-CoA  (cytosol)
   Genes: WP_045967748.1 or WP_045971887.1

89. Phosphoglycolate phosphatase, EC 3.1.3.18
   2-Phosphoglycolate + H2O → Glycolate + Phosphate  (cytosol)
   Genes: WP_045967755.1 or WP_045972951.1

90. Phosphomannomutase, EC 5.4.2.8
   D-Mannose 1-phosphate ⇌ D-Mannose 6-phosphate  (cytosol)
   Genes: WP_045967921.1

91. Ribose 5-phosphate phosphatase
   H2O + Alpha-D-Ribose 5-phosphate → Phosphate + D-Ribose  (periplasm)
   Genes: WP_045969994.1

92. Sucrose hydrolyzing enzyme, EC 3.2.1.48
   H2O + Sucrose → D-Fructose + D-Glucose  (cytosol)

93. Hexokinase (D-fructose:ATP), EC 2.7.1.4
   ATP + D-Fructose → ADP + D-Fructose 6-phosphate + H+  (cytosol)
   Genes: WP_045968832.1

94. Taurine dioxygenase, EC 1.14.11.17
   2-Oxoglutarate + O2 + Taurine → Aminoacetaldehyde + CO2 + H+ + Sulfite + Succinate  (cytosol)
   Genes: WP_045970774.1

95. Trehalose-6-phosphate hydrolase, EC 3.2.1.93
   H2O + Alpha,alpha'-Trehalose 6-phosphate → D-Glucose 6-phosphate + D-Glucose  (cytosol)
   Genes: WP_045973262.1

96. UDP-N-acetyl-D-galactosamine pyrophosphohydrolase (periplasm), EC 3.6.1.45
   H2O + UDP-N-acetyl-D-galactosamine → N-Acetyl-D-galactosamine 1-phosphate + 2 H+ + UMP  (periplasm)
   Genes: WP_045969007.1

97. UDP-N-acetyl-D-glucosamine pyrophosphohydrolase (periplasm), EC 3.6.1.45
   H2O + UDP-N-acetyl-D-glucosamine → N-Acetyl-D-glucosamine 1-phosphate + 2 H+ + UMP  (periplasm)
   Genes: WP_045969007.1

98. UDPgalactose pyrophosphohydrolase, EC 3.6.1.45
   H2O + UDPgalactose → Alpha-D-Galactose 1-phosphate + 2 H+ + UMP  (periplasm)
   Genes: WP_045969007.1

99. UDPglucose pyrophosphohydrolase, EC 3.6.1.9
   H2O + UDPglucose → D-Glucose 1-phosphate + 2 H+ + UMP  (periplasm)
   Genes: WP_045969007.1

100. UDP-D-glucuronate pyrophosphohydrolase (periplasm)
   H2O + UDP-D-glucuronate → D-Glucuronate 1-phosphate + 2 H+ + UMP  (periplasm)
   Genes: WP_045969007.1

101. Uridine hydrolase, EC 3.2.2.3
   H2O + Uridine → D-Ribose + Uracil  (cytosol)
   Genes: WP_045968561.1

102. Xylose isomerase, EC 5.3.1.5
   D-Xylose ⇌ D-Xylulose  (cytosol)

103. Xylulokinase, EC 2.7.1.17
   ATP + D-Xylulose → ADP + H+ + D-Xylulose 5-phosphate  (cytosol)
   Genes: WP_045973048.1